Monobactam biosynthesis - Enterocloster bolteae
KEGG pathway cbol00261
Organism: Enterocloster bolteae (Prokaryotes > Bacteria > Clostridia > Enterocloster)
Derived from the reference map by orthology, which does not show that the pathway is active here.
Class: Metabolism > Biosynthesis of other secondary metabolites

Reactions
- L-Aspartate => 4-Phospho-L-aspartate. ATP + L-Aspartate <=> ADP + 4-Phospho-L-aspartate (R00480, EC 2.7.2.4). Catalysed by aspartate kinase: CGC65_04060, CGC65_12775.
- Pyruvate + L-Aspartate 4-semialdehyde => (2S,4S)-4-Hydroxy-2,3,4,5-tetrahydrodipicolinate. L-Aspartate 4-semialdehyde + Pyruvate <=> (2S,4S)-4-Hydroxy-2,3,4,5-tetrahydrodipicolinate + H2O (R10147, EC 4.3.3.7). Catalysed by 4-hydroxy-tetrahydrodipicolinate synthase: CGC65_00585, CGC65_13315, CGC65_18400, CGC65_20465.
- (2S,4S)-4-Hydroxy-2,3,4,5-tetrahydrodipicolinate => 2,3,4,5-Tetrahydrodipicolinate. 2,3,4,5-Tetrahydrodipicolinate + NAD+ + H2O <=> (2S,4S)-4-Hydroxy-2,3,4,5-tetrahydrodipicolinate + NADH + H+ (R04198, EC 1.17.1.8). Catalysed by 4-hydroxy-tetrahydrodipicolinate reductase: CGC65_13320.
- (2S,4S)-4-Hydroxy-2,3,4,5-tetrahydrodipicolinate => 2,3,4,5-Tetrahydrodipicolinate. 2,3,4,5-Tetrahydrodipicolinate + NADP+ + H2O <=> (2S,4S)-4-Hydroxy-2,3,4,5-tetrahydrodipicolinate + NADPH + H+ (R04199, EC 1.17.1.8). Catalysed by 4-hydroxy-tetrahydrodipicolinate reductase: CGC65_13320.

Other genes on the map
- asd (CGC65_15820): aspartate-semialdehyde dehydrogenase [K00133; EC 1.2.1.11]
